Organism: Mus musculus

Inferred computationally, by protein orthology, from the curated human pathway; names of forms and residue numbers follow that pathway's proteins.

Steps, following the curated links (steps without a link are placed after those that make their inputs):

Reaction 1: I(1,4,5)P3 is phosphorylated to I(1,3,4,5)P4 by IPMK in the nucleus
Reaction: ATP + IP3 -> ADP + I(1,3,4,5)P4 + H+
Location: nucleoplasm
Catalysed by: IPMK, inositol-1,4,5-trisphosphate 3-kinase activity (EC 2.7.1.127)
Where:
  IP3 = 1D-myo-inositol 1,4,5-trisphosphate(6-)
  I(1,3,4,5)P4 = 1D-myo-inositol 1,3,4,5-tetrakisphosphate(8-)
PMID: 16293229, 12027805, 12223481
Follows, from another pathway: I(1,4,5)P3 transports from the cytosol to the nucleus
Followed by: step 2

Reaction 2: I(1,3,4,5)P4 is phosphorylated to I(1,3,4,5,6)P5 by IPMK in the nucleus
Reaction: ATP + I(1,3,4,5)P4 -> ADP + I(1,3,4,5,6)P5
Location: nucleoplasm
Catalysed by: IPMK, inositol-1,3,4,5-tetrakisphosphate 6-kinase activity (EC 2.7.1.151)
Where:
  I(1,3,4,5,6)P5 = myo-inositol 1,3,4,5,6-pentakisphosphate(10-)
PMID: 16293229, 12027805
Follows, from another pathway: I(1,3,4,5)P4 transports from the cytosol to the nucleus
Followed by: step 8, step 5
Leads on, in another pathway, to: I(1,3,4,5,6)P5 transports from the nucleus to the cytosol

Reaction 3: I(1,4,5,6)P4 is phosphorylated to I(1,3,4,5,6)P5 by IPMK in the nucleus
Reaction: ATP + I(1,4,5,6)P4 -> ADP + I(1,3,4,5,6)P5 + H+
Location: nucleoplasm
Catalysed by: IPMK, inositol-1,4,5,6-tetrakisphosphate 3-kinase activity (EC 2.7.1.151)
Where:
  I(1,4,5,6)P4 = 1D-myo-inositol 1,4,5,6-tetrakisphosphate(8-)
PMID: 16293229, 12027805
Followed by: step 8, step 5
Leads on, in another pathway, to: I(1,3,4,5,6)P5 transports from the nucleus to the cytosol

Reaction 4: I(1,3,4,6)P4 is phosphorylated to I(1,3,4,5,6)P5 by IPMK in the nucleus
Reaction: I(1,3,4,6)P4 + ATP -> ADP + I(1,3,4,5,6)P5 + H+
Location: nucleoplasm
Catalysed by: IPMK, inositol-1,3,4,6-tetrakisphosphate 5-kinase activity (EC 2.7.1.140, 2.7.1.151)
Where:
  I(1,3,4,6)P4 = myo-inositol 1,3,4,6-tetrakisphosphate(8-)
PMID: 16293229, 12223481
Follows, from another pathway: I(1,3,4,6)P4 transports from the cytosol to the nucleus
Followed by: step 8, step 5
Leads on, in another pathway, to: I(1,3,4,5,6)P5 transports from the nucleus to the cytosol

Reaction 5: I(1,3,4,5,6)P5 is phosphorylated to IP6 by IPPK (IP5-2K) in the nucleus
Reaction: ATP + I(1,3,4,5,6)P5 -> ADP + IP6 + H+
Location: nucleoplasm
Catalysed by: IPPK, inositol-1,3,4,5,6-pentakisphosphate 2-kinase activity (EC 2.7.1.158)
Where:
  IP6 = myo-inositol hexakisphosphate(12-)
PMID: 17705785, 17702752, 12084730
Followed by: step 6

Reaction 6: IP6 is phosphorylated to 5-PP-IP5 by IP6K1/2 in the nucleus
Reaction: ATP + IP6 -> ADP + 5-PP-IP5
Location: nucleoplasm
Catalysed by: IP6K1/2, inositol hexakisphosphate kinase activity
Where:
  5-PP-IP5 = 5-diphospho-1D-myo-inositol pentakisphosphate(13-)
  IP6K1/2 = any of IP6K1, IP6K2
PMID: 11502751, 18355727, 17412958
Follows, from another pathway: IP6 transports from the cytosol to the nucleus
Followed by: step 7
Leads on, in another pathway, to: 5-PP-IP5 transports from the nucleus to the cytosol

Reaction 7: 5-PP-IP5 is phosphorylated to 5-PPP-IP5 by IP6K1/2 in the nucleus
Reaction: ATP + 5-PP-IP5 -> ADP + 5-PPP-IP5
Location: nucleoplasm
Catalysed by: IP6K1/2, inositol 5-diphosphate pentakisphosphate 5-kinase activity (EC 2.7.1)
Where:
  5-PPP-IP5 = 5-triphospho-1D-myo-inositol 1,2,3,4,6-pentakisphosphate
PMID: 11502751, 18355727

Reaction 8: I(1,3,4,5,6)P5 is phosphorylated to 5-PP-IP4 by IP6K1/2 in the nucleus
Reaction: ATP + I(1,3,4,5,6)P5 -> ADP + 5-PP-IP4
Location: nucleoplasm
Catalysed by: IP6K1/2, inositol-1,3,4,5,6-pentakisphosphate kinase activity (EC 2.7.4.21)
Where:
  5-PP-IP4 = 5-diphospho-1D-myo-inositol 1,3,4,6-tetrakisphosphate(11-)
PMID: 10827188, 11502751, 18355727
Followed by: step 9
Leads on, in another pathway, to: 5-PP-IP4 transports from the nucleus to the cytosol

Reaction 9: 5-PP-IP4 is phosphorylated to 1,5-(PP)2-IP3 by IP6K1/2 in the nucleus
Reaction: ATP + 5-PP-IP4 -> ADP + 1,5-(PP)2-IP3
Location: nucleoplasm
Catalysed by: IP6K1/2, diphosphoinositol tetrakisphosphate kinase activity (EC 2.7.1)
Where:
  1,5-(PP)2-IP3 = 1,5-bis(diphospho)-1D-myo-inositol 3,4,6-trisphosphate
PMID: 10827188, 11502751, 18355727

Reaction 10: 1-PP-IP5 is phosphorylated to 1,5-(PP)2-IP4 by IP6K1/2 in the nucleus
Reaction: ATP + 1-PP-IP5 + H+ -> ADP + 1,5-(PP)2-IP4
Location: nucleoplasm
Catalysed by: IP6K1/2, diphosphoinositol pentakisphosphate kinase activity
Where:
  1-PP-IP5 = 1-diphospho-1D-myo-inositol 2,3,4,5,6-pentakisphosphate(13-)
  1,5-(PP)2-IP4 = 1,5-bis(diphospho)-1D-myo-inositol 2,3,4,6-tetrakisphosphate(13-)
PMID: 11502751, 17412958
Follows, from another pathway: 1/3-PP-IP5 transports from the cytosol to the nucleus
Leads on, in another pathway, to: (PP)2-IP4 transports from the nucleus to the cytosol

Members (4): Ip6k1, Ip6k2, Ipmk, Ippk

These steps make up the pathway: Synthesis of IPs in the nucleus
Reactome R-MMU-1855191; GO: inositol phosphate metabolic process (GO:0043647)

Part of: Inositol phosphate metabolism

PMID: 16781889, 16293229, 11331907, 10827188, 17943301, 20359876, 12027805, 11502751, 18355727, 17412958, 12223481